Heme O biosynthesis in Nocardioides scoriae

Class: Porphyrin-containing compound metabolism. Proteins placed by automatic annotation (unreviewed entries).

Sub-pathway: heme O from protoheme
Step 1 of 1: heme o synthase (EC 2.5.1.141). Genes: ctaB (SAMN04488570_0795, A0A1H1N7S5)
  heme b + (2E,6E)-farnesyl diphosphate + H2O = Fe(II)-heme o + diphosphate [RHEA:28070]
